Organism: Ancylostoma duodenale. Proteins placed by automatic annotation (unreviewed entries).

Other members. Genes: ANCDUO_07458 (A0A0C2GTC8)

Pathway: protein sumoylation (protein modification) in Ancylostoma duodenale.
